# External stimuli response > gravity > sensing and signalling > regulatory protein factor (RLD)

Organism: Acer truncatum
Source: MapMan bin assignment (PLAZA 5.0)

Genes assigned to this bin (1):
- Atru.chr13.2214

Identifier: 26.3.1.3
Parent bin: External stimuli response > gravity > sensing and signalling
